Organism: Spiribacter curvatus. Proteins placed by automatic annotation (unreviewed entries).

Member: thymidylate synthase (EC 2.1.1.45). Genes: thyA (SPICUR_09325, U5T3V8)
  dUMP + (6R)-5,10-methylene-5,6,7,8-tetrahydrofolate = 7,8-dihydrofolate + dTMP [RHEA:12104]

Pathway: dTTP biosynthesis (pyrimidine metabolism) in Spiribacter curvatus.
